Fatty acid activation in Erwinia billingiae Eb661
Subsystem of EMBL GEMs Erwinia billingiae Eb661, a genome-scale metabolic model of Erwinia billingiae Eb661. It holds 5 reactions and 1 gene.
The model file names no subsystems; reactions are grouped by the subsystem or pathway that their identifiers have in BiGG, VMH, KEGG or MetaCyc, so a group may be only a fragment of its pathway.

reaction | equation | compartment | EC | gene rule | PMID
FACOAL160: Fatty acid  CoA ligase  hexadecanoate | ATP + CoA + Hexadecanoate (n-C16:0) → AMP + Palmitoyl-CoA (n-C16:0CoA) + Diphosphate | cytosol | 6.2.1.3 | WP_041692119.1 | -
FACOAL161: Fatty acid  CoA ligase  hexadecenoate | ATP + CoA + Hexadecenoate (n-C16:1) → AMP + Hexadecenoyl-CoA (n-C16:1CoA) + Diphosphate | cytosol | - | WP_041692119.1 | -
FACOAL180: Fatty acid  CoA ligase  octadecanoate | ATP + CoA + Octadecanoate (n-C18:0) → AMP + Diphosphate + Stearoyl-CoA (n-C18:0CoA) | cytosol | 6.2.1.3 | WP_041692119.1 | -
FACOAL181: Fatty acid  CoA ligase  octadecenoate | ATP + CoA + Octadecenoate (n-C18:1) → AMP + Octadecenoyl-CoA (n-C18:1CoA) + Diphosphate | cytosol | - | WP_041692119.1 | -
FACOAL80: Fatty-acid--CoA ligase (octanoate) | ATP + CoA + Octanoate (n-C8:0) → AMP + Octanoyl-CoA (n-C8:0CoA) + Diphosphate | cytosol | 6.2.1.3 | WP_041692119.1 | -